Oxidative Phosphorylation in Pseudoxanthomonas suwonensis 11 1
Subsystem of EMBL GEMs Pseudoxanthomonas suwonensis 11 1, a genome-scale metabolic model of Pseudoxanthomonas suwonensis 11 1. It holds 16 reactions and 39 genes.
The model file names no subsystems; reactions are grouped by the subsystem or pathway that their identifiers have in BiGG, VMH, KEGG or MetaCyc, so a group may be only a fragment of its pathway.

1. ATP synthase (four protons for one ATP) (periplasm) (ATPS4rpp), EC 3.6.3.14
   ADP [cytosol] + Phosphate [cytosol] + 4 H+ [periplasm] -> ATP [cytosol] + 3 H+ [cytosol] + H2O [cytosol]
   Genes: WP_013534006.1 and WP_013534007.1 and WP_013534008.1 and WP_013534009.1 and WP_013534010.1 and WP_013534011.1 and WP_013534012.1 and WP_013534013.1

2. Calcium transport via ABC system (CA2abc), EC 3.6.3.8
   ATP [cytosol] + H2O [cytosol] + Calcium [extracellular space] -> ADP [cytosol] + Calcium [cytosol] + H+ [cytosol] + Phosphate [cytosol]
   Genes: WP_013535768.1

3. Cytochrome oxidase bo3 (ubiquinol-8: 4 protons) (periplasm) (CYTBO3_4pp)
   4 H+ [cytosol] + 0.5 O2 [cytosol] + Ubiquinol-8 [cytosol] -> H2O [cytosol] + Ubiquinone-8 [cytosol] + 4 H+ [periplasm]
   Genes: WP_013534981.1 and WP_013534982.1 and WP_013534983.1 and WP_013534984.1

4. Glucose dehydrogenase (ubiquinone-8 as acceptor) (periplasm) (GLCDpp)
   Ubiquinone-8 [cytosol] + D-Glucose [periplasm] + H2O [periplasm] -> Ubiquinol-8 [cytosol] + D-Gluconate [periplasm] + H+ [periplasm]
   Genes: WP_013535047.1

5. NADH dehydrogenase (menaquinone-8 & 0 protons) (NADH10)
   H+ + Menaquinone 8 + Nicotinamide adenine dinucleotide - reduced -> Menaquinol 8 + Nicotinamide adenine dinucleotide  (cytosol)
   Genes: WP_013536024.1 or WP_013536420.1

6. NADH dehydrogenase (ubiquinone-8 ) (NADH5)
   H+ + Nicotinamide adenine dinucleotide - reduced + Ubiquinone-8 -> Nicotinamide adenine dinucleotide + Ubiquinol-8  (cytosol)
   Genes: WP_013535502.1 or WP_013536420.1

7. NADH dehydrogenase (demethylmenaquinone-8 & 0 protons) (NADH9)
   2-Demethylmenaquinone 8 + H+ + Nicotinamide adenine dinucleotide - reduced -> 2-Demethylmenaquinol 8 + Nicotinamide adenine dinucleotide  (cytosol)
   Genes: WP_013536420.1

8. NADPH Quinone Reductase (Ubiquinone-8) (NADPHQR2)
   H+ + Nicotinamide adenine dinucleotide phosphate - reduced + Ubiquinone-8 -> Nicotinamide adenine dinucleotide phosphate + Ubiquinol-8  (cytosol)
   Genes: WP_013535937.1

9. NADPH Quinone Reductase (Menaquinone-8) (NADPHQR3)
   H+ + Menaquinone 8 + Nicotinamide adenine dinucleotide phosphate - reduced -> Menaquinol 8 + Nicotinamide adenine dinucleotide phosphate  (cytosol)
   Genes: WP_013536024.1

10. NAD transhydrogenase (NADTRHD), EC 1.6.1.3
   Nicotinamide adenine dinucleotide + Nicotinamide adenine dinucleotide phosphate - reduced -> Nicotinamide adenine dinucleotide - reduced + Nicotinamide adenine dinucleotide phosphate  (cytosol)
   Genes: WP_013536030.1 and WP_013536032.1 and WP_013536036.1

11. Nitrite Reductase (NADH) (NTRIR2x), EC 1.7.1.4
   5 H+ + 3 Nicotinamide adenine dinucleotide - reduced + Nitrite -> 2 H2O + 3 Nicotinamide adenine dinucleotide + Ammonium  (cytosol)
   Genes: WP_013534063.1 and WP_013534064.1

12. QRr
   H+ + Nicotinamide adenine dinucleotide phosphate - reduced + Ubiquinone -> Nicotinamide adenine dinucleotide phosphate + Ubiquinol  (cytosol)
   Genes: WP_013535937.1

13. Thioredoxin reductase (NADPH) (TRDR), EC 1.8.1.9
   H+ + Nicotinamide adenine dinucleotide phosphate - reduced + Oxidized thioredoxin -> Nicotinamide adenine dinucleotide phosphate + Reduced thioredoxin  (cytosol)
   Genes: WP_013534036.1 or WP_013535216.1 or WP_013536046.1 or (WP_013533803.1 and WP_013535216.1) or (WP_013535216.1 and WP_041764185.1)

14. CYO1a
   2 H+ [cytosol] + 2 Ferricytochrome c [cytosol] + Ubiquinol [cytosol] -> 2 H+ [extracellular space] + 2 Ferrocytochrome c C42H53FeN8O6S2 [cytosol] + Ubiquinone [cytosol]

15. CYO1b
   0.5 O2 + 2 Ferrocytochrome c C42H53FeN8O6S2 -> H2O + 2 Ferricytochrome c  (cytosol)
   Genes: (WP_013533866.1 and WP_013533867.1 and WP_013533869.1 and WP_013533870.1) or (WP_013534031.1 and WP_013534032.1 and WP_013534033.1 and WP_013534034.1)

16. CYO1 KT (CYO1_KT)
   2 H+ [cytosol] + Ubiquinol-8 [cytosol] + 2 Ferricytochrome c [cytosol] -> Ubiquinone-8 [cytosol] + 2 H+ [periplasm] + 2 Ferrocytochrome c C42H53FeN8O6S2 [cytosol]
   Genes: WP_013534512.1 and WP_013534513.1 and WP_013534514.1